Sec pathway in Brevefilum fermentans

Genome GCF_900184705.1 (Chloroflexota); 6 of 9 orthologous groups present.

- SecA, Preprotein translocase subunit SecA (COG0653): CFX1CAM_RS11290 (WP_157891663.1, 1336 aa)
- SecE, Preprotein translocase subunit SecE (COG0690): CFX1CAM_RS09800 (WP_197687126.1, 72 aa)
- SecY, Preprotein translocase subunit SecY (COG0201): CFX1CAM_RS02680 (WP_087861533.1, 444 aa)
- Srp, Signal recognition particle GTPase Srp/Ffh (COG0541): CFX1CAM_RS08365 (WP_173745457.1, 440 aa)
- FtsY, Signal recognition particle GTPase FtsY (COG0552): CFX1CAM_RS06830 (WP_087862305.1, 311 aa)
- YidC, Membrane protein insertase Oxa1/YidC/SpoIIIJ (COG0706): CFX1CAM_RS04320 (WP_087861830.1, 303 aa), CFX1CAM_RS05710 (WP_087862095.1, 708 aa)
Not found in this genome: SecB (COG1952), SecG (COG1314), Oxa1 (COG1422)
